Pathway: Cationic antimicrobial peptide (CAMP) resistance - Enterobacter dykesii
KEGG pathway edy01503
Organism: Enterobacter dykesii (Prokaryotes > Bacteria > Enterobacteria > Enterobacter)
Derived from the reference map by orthology, which does not show that the pathway is active here.
Class: Human Diseases > Drug resistance: antimicrobial

## Interactions and regulation (reference wiring, genes placed by orthology)
* Key: -> activation, -| inhibition, => induced expression, =| repressed expression, --- binding, -+- dissociation, ..> indirect effect, -/- lost interaction, ... state change.
* C18G peptide -> phoQ
* phoQ -> phoP
* phoP => pagP; arnB; arnC; arnA; arnD; arnT; arnE; arnF
* pmrB -> pmrA
* pmrA => arnB; arnC; arnA; arnD; arnT; arnE; arnF; eptA
* sapA --- sapB
* sapD --- sapB
* sapF --- sapC
* nlpE -> cpxA
* cpxA -> cpxR
* cpxR => amiB/amiA/amiC; ldtB group (ldtB, ldtA, F0320_08020 [ldtA_B_C_E], F0320_08885 [ldtA_B_C_E]); degP; dsbA; ppiA; marA
* marA => acrA/F0320_05145 [acrA]; acrB/F0320_05150 [acrB]; tolC
* acrA/F0320_05145 [acrA] --- acrB/F0320_05150 [acrB]
* the complex of acrA/F0320_05145 [acrA] + acrB/F0320_05150 [acrB] --- tolC
* lpxA -> KDO2-lipid A
* F0320_07340 [dltD] --- F0320_07330 [dltB]
* F0320_07320 [dltC] --- D-Alanine

## Genes
* phoQ (F0320_08100): (GenBank) two-component system sensor histidine kinase PhoQ [K07637; EC 2.7.13.3]
* phoP (F0320_08105): (GenBank) two-component system response regulator PhoP [K07660]
* eptB (F0320_00850): (GenBank) kdo(2)-lipid A phosphoethanolamine 7''-transferase [K12975; EC 2.7.8.42]
* pagP (F0320_05530): (GenBank) lipid IV(A) palmitoyltransferase PagP [K12973; EC 2.3.1.251]
* pagP (F0320_13905): (GenBank) lipid IV(A) palmitoyltransferase PagP [K12973; EC 2.3.1.251]
* arnB (F0320_20315): (GenBank) UDP-4-amino-4-deoxy-L-arabinose aminotransferase [K07806; EC 2.6.1.87]
* arnC (F0320_20310): (GenBank) undecaprenyl-phosphate 4-deoxy-4-formamido-L-arabinose transferase [K10012; EC 2.4.2.53]
* arnA (F0320_20305): (GenBank) bifunctional UDP-4-amino-4-deoxy-L-arabinose formyltransferase/UDP-glucuronic acid oxidase ArnA [K10011; EC 2.1.2.13, 1.1.1.305]
* arnD (F0320_20300): (GenBank) 4-deoxy-4-formamido-L-arabinose-phosphoundecaprenol deformylase [K13014; EC 3.5.1.-]
* arnT (F0320_20295): (GenBank) lipid IV(A) 4-amino-4-deoxy-L-arabinosyltransferase [K07264; EC 2.4.2.43]
* arnE (F0320_20290): (GenBank) 4-amino-4-deoxy-L-arabinose-phosphoundecaprenol flippase subunit ArnE [K12962]
* arnF (F0320_20285): (GenBank) 4-amino-4-deoxy-L-arabinose-phosphoundecaprenol flippase subunit ArnF [K12963]
* pmrB (F0320_19080): (GenBank) two-component system sensor histidine kinase PmrB [K07643; EC 2.7.13.3]
* pmrA (F0320_19075): (GenBank) two-component system response regulator PmrA [K07771]
* eptA (F0320_09060): (GenBank) phosphoethanolamine transferase EptA [K03760; EC 2.7.8.43]
* sapA (F0320_11815): (GenBank) ABC transporter substrate-binding protein SapA [K19226]
* sapB (F0320_11820): (GenBank) putrescine export ABC transporter permease SapB [K19227]
* sapC (F0320_11825): (GenBank) putrescine export ABC transporter permease SapC [K19228]
* sapD (F0320_11830): (GenBank) putrescine export ABC transporter ATP-binding protein SapD [K19229]
* sapF (F0320_11835): (GenBank) putrescine export ABC transporter ATP-binding protein SapF [K19230]
* nlpE (F0320_03770): (GenBank) envelope stress response activation lipoprotein NlpE [K06079]
* cpxA (F0320_21275): (GenBank) envelope stress sensor histidine kinase CpxA [K07640; EC 2.7.13.3]
* cpxR (F0320_21270): (GenBank) envelope stress response regulator transcription factor CpxR [K07662]
* amiB (F0320_01895): (GenBank) N-acetylmuramoyl-L-alanine amidase AmiB [K01448; EC 3.5.1.28]
* amiA (F0320_15650): (GenBank) N-acetylmuramoyl-L-alanine amidase AmiA [K01448; EC 3.5.1.28]
* amiC (F0320_17435): (GenBank) N-acetylmuramoyl-L-alanine amidase AmiC [K01448; EC 3.5.1.28]
* ldtB (F0320_06435): (GenBank) L,D-transpeptidase [K19236]
* F0320_08020: L,D-transpeptidase family protein [K19236]
* F0320_08885: L,D-transpeptidase family protein [K19236]
* ldtA (F0320_13875): (GenBank) L,D-transpeptidase [K19236]
* degP (F0320_03620): (GenBank) serine endoprotease DegP [K04771; EC 3.4.21.107]
* dsbA (F0320_21495): (GenBank) thiol:disulfide interchange protein DsbA [K03673; EC 1.8.4.15]
* ppiA (F0320_19905): (GenBank) peptidylprolyl isomerase A [K03767; EC 5.2.1.8]
* marA (F0320_10665): (GenBank) MDR efflux pump AcrAB transcriptional activator MarA [K13632]
* acrA (F0320_04780): (GenBank) multidrug efflux RND transporter periplasmic adaptor subunit AcrA [K03585]
* F0320_05145: efflux RND transporter periplasmic adaptor subunit [K03585]
* acrB (F0320_04775): (GenBank) multidrug efflux RND transporter permease subunit AcrB [K18138]
* F0320_05150: efflux RND transporter permease subunit [K18138]
* tolC (F0320_18285): (GenBank) outer membrane channel protein TolC [K12340]
* lpxA (F0320_03710): (GenBank) acyl-ACP--UDP-N-acetylglucosamine O-acyltransferase [K00677; EC 2.3.1.129]
* F0320_07325: AMP-binding protein [K03367; EC 6.1.1.13]
* F0320_07330: MBOAT family O-acyltransferase [K03739]
* F0320_07320: acyl carrier protein [K14188; EC 6.1.1.13]
* F0320_07340: D-alanyl-lipoteichoic acid biosynthesis protein DltD [K03740]
